MapMan bin: Protein biosynthesis > ribosome biogenesis > rRNA biosynthesis > RNA helicase (ROK1)
Species: Fragaria vesca
Database: MapMan bin assignment (PLAZA 5.0)
Identifier: 17.1.1.6
Parent bin: Protein biosynthesis > ribosome biogenesis > rRNA biosynthesis

Genes assigned to this bin (1):
- FvH4_6g15470
